Organism: Chlamydia felis Fe/C-56. Proteins placed by automatic annotation (unreviewed entries).

Sub-pathway: (S)-malate from fumarate
Step 1 of 1: fumarate hydratase (EC 4.2.1.2). Genes: fumC (CF0267, Q255J9)
  (S)-malate = fumarate + H2O [RHEA:12460]

Sub-pathway: succinate from succinyl-CoA (ligase route)
Step 1 of 1: succinate--CoA ligase (ADP-forming) (EC 6.2.1.5); succinate--CoA ligase (GDP-forming) (EC 6.2.1.4). Genes: sucD (CF0230, Q255N6)
  succinate + ATP + CoA = succinyl-CoA + ADP + phosphate [RHEA:17661]
  GTP + succinate + CoA = succinyl-CoA + GDP + phosphate [RHEA:22120]

Pathway: tricarboxylic acid cycle (carbohydrate metabolism) in Chlamydia felis Fe/C-56.
